Pentose phosphate pathway in Fluoribacter dumoffii Tex-KL

Genome GCF_000236145.1 (Gammaproteobacteria); 6 of 8 orthologous groups present.

- Zwf, Glucose-6-phosphate dehydrogenase (COG0364; EC 1.1.1.49): KQQ_RS13535 (WP_010654732.1, 495 aa)
  D-glucose 6-phosphate + NADP(+) = 6-phospho-D-glucono-1,5-lactone + NADPH + H(+)
- Pgl, 6-phosphogluconolactonase (COG0363; EC 3.1.1.31): KQQ_RS04035 (WP_010652927.1, 287 aa), KQQ_RS13530 (WP_010654731.1, 224 aa)
  6-phospho-D-glucono-1,5-lactone + H2O = 6-phospho-D-gluconate + H(+)
- Rpe, Ribulose-5-phosphate 3-epimerase (COG0036; EC 5.1.3.1): KQQ_RS03140 (WP_019349917.1, 222 aa)
  D-ribulose 5-phosphate = D-xylulose 5-phosphate
- RpiA, Ribose 5-phosphate isomerase A (COG0120; EC 5.3.1.6): KQQ_RS16145 (WP_010655219.1, 216 aa)
  aldehydo-D-ribose 5-phosphate = D-ribulose 5-phosphate
- RpiB, Ribose 5-phosphate isomerase B (COG0698; EC 5.3.1.6): KQQ_RS07850 (WP_010653662.1, 148 aa)
  aldehydo-D-ribose 5-phosphate = D-ribulose 5-phosphate
- TktA, Transketolase (COG0021; EC 2.2.1.1): KQQ_RS15825 (WP_010655157.1, 666 aa)
  D-sedoheptulose 7-phosphate + D-glyceraldehyde 3-phosphate = aldehydo-D-ribose 5-phosphate + D-xylulose 5-phosphate
Not found in this genome: Gnd (COG0362), TalB (COG0176)
